N(7)-methylguanine-tRNA biosynthesis in Antarcticimicrobium sediminis

Class: tRNA modification. Proteins placed by automatic annotation (unreviewed entries).

Member: tRNA (guanine(46)-N(7))-methyltransferase (EC 2.1.1.33). Genes: trmB (E1B25_20555, A0A4R5EHE5)
  guanosine(46) in tRNA + S-adenosyl-L-methionine = N(7)-methylguanosine(46) in tRNA + S-adenosyl-L-homocysteine [RHEA:42708]
